MapMan bin: Chromatin organisation > post-translational histone modification > histone acetylation > NuA4 histone acetyltransferase complex > assembly platform
Species: Zea mays
Database: MapMan bin assignment (PLAZA 5.0)
Identifier: 12.3.1.1.2
Parent bin: Chromatin organisation > post-translational histone modification > histone acetylation > NuA4 histone acetyltransferase complex
Child terms with annotated genes: Chromatin organisation > post-translational histone modification > histone acetylation > NuA4 histone acetyltransferase complex > assembly platform > platform component EAF1 (3); Chromatin organisation > post-translational histone modification > histone acetylation > NuA4 histone acetyltransferase complex > assembly platform > assembly platform component TRA1 (1)

Chromatin organisation > post-translational histone modification > histone acetylation > NuA4 histone acetyltransferase complex > assembly platform > platform component EAF1 (3):
- LOC103637041 (chromatin modification-related protein EAF1 B)
- LOC103651525 (Chromatin modification-related protein EAF1 B)
- LOC103652593 (chromatin modification-related protein EAF1 B)

Chromatin organisation > post-translational histone modification > histone acetylation > NuA4 histone acetyltransferase complex > assembly platform > assembly platform component TRA1 (1):
- LOC100382790 (transformation/transcription domain-associated protein)
